Organism: Glycine max
Source: MapMan bin assignment (PLAZA 5.0)

Component (2):
- LOC100781114 (ribosome production factor 2 homolog)
- LOC100814010 (ribosome production factor 2 homolog)

Component (2):
LOC100500145 LOC100527796

MapMan bin: Protein biosynthesis > ribosome biogenesis > large ribosomal subunit (LSU) > LSU processome > pre-60S ribosomal subunit nuclear assembly > ARPF2-ARRS1 assembly complex
Identifier: 17.1.2.2.1.11
Parent bin: Protein biosynthesis > ribosome biogenesis > large ribosomal subunit (LSU) > LSU processome > pre-60S ribosomal subunit nuclear assembly
Child terms with annotated genes: Protein biosynthesis > ribosome biogenesis > large ribosomal subunit (LSU) > LSU processome > pre-60S ribosomal subunit nuclear assembly > ARPF2-ARRS1 assembly complex > component ARPF2 (2); Protein biosynthesis > ribosome biogenesis > large ribosomal subunit (LSU) > LSU processome > pre-60S ribosomal subunit nuclear assembly > ARPF2-ARRS1 assembly complex > component ARRS1 (2)
